Purine metabolism - Anolis carolinensis (green anole)
KEGG pathway acs00230
Organism: Anolis carolinensis (green anole) (Eukaryotes > Animals > Reptiles > Squamata)
Genes are placed on KEGG's reference pathway by orthology. The organism may not use every step.
Class: Metabolism > Nucleotide metabolism

De novo purine biosynthesis, PRPP + glutamine => IMP (module M00048, complete in this genome):
1. 5-Phospho-alpha-D-ribose 1-diphosphate + L-Glutamine => 5-Phosphoribosylamine. 5-Phosphoribosylamine + Diphosphate + L-Glutamate <=> L-Glutamine + 5-Phospho-alpha-D-ribose 1-diphosphate + H2O (R01072, EC 2.4.2.14). Catalysed by amidophosphoribosyltransferase: ppat (100553317).
2. 5-Phosphoribosylamine => 5'-Phosphoribosylglycinamide. ATP + 5-Phosphoribosylamine + Glycine <=> ADP + Orthophosphate + 5'-Phosphoribosylglycinamide (R04144, EC 6.3.4.13). Catalysed by phosphoribosylamine--glycine ligase / phosphoribosylglycinamide formyltransferase / phosphoribosylformylglycinamidine cyclo-ligase: gart (100561300), 100565628.
3. 5'-Phosphoribosylglycinamide => 5'-Phosphoribosyl-N-formylglycinamide. 10-Formyltetrahydrofolate + 5'-Phosphoribosylglycinamide <=> Tetrahydrofolate + 5'-Phosphoribosyl-N-formylglycinamide (R04325, EC 2.1.2.2). Catalysed by phosphoribosylamine--glycine ligase / phosphoribosylglycinamide formyltransferase / phosphoribosylformylglycinamidine cyclo-ligase: gart, 100565628.
4. 5'-Phosphoribosyl-N-formylglycinamide => 2-(Formamido)-N1-(5'-phosphoribosyl)acetamidine. ATP + 5'-Phosphoribosyl-N-formylglycinamide + L-Glutamine + H2O <=> ADP + Orthophosphate + 2-(Formamido)-N1-(5'-phosphoribosyl)acetamidine + L-Glutamate (R04463, EC 6.3.5.3). Catalysed by phosphoribosylformylglycinamidine synthase: pfas (100559217).
5. 2-(Formamido)-N1-(5'-phosphoribosyl)acetamidine => Aminoimidazole ribotide. ATP + 2-(Formamido)-N1-(5'-phosphoribosyl)acetamidine <=> ADP + Orthophosphate + Aminoimidazole ribotide (R04208, EC 6.3.3.1). Catalysed by phosphoribosylamine--glycine ligase / phosphoribosylglycinamide formyltransferase / phosphoribosylformylglycinamidine cyclo-ligase: gart, 100565628.
6. Aminoimidazole ribotide => 5-Carboxyamino-1-(5-phospho-D-ribosyl)imidazole. Reaction R07404. No gene is listed for this step.
7. 5-Carboxyamino-1-(5-phospho-D-ribosyl)imidazole <=> 1-(5-Phospho-D-ribosyl)-5-amino-4-imidazolecarboxylate. Reaction R07405. No gene is listed for this step.
  Alternative to steps 6-7: Aminoimidazole ribotide <=> 1-(5-Phospho-D-ribosyl)-5-amino-4-imidazolecarboxylate. 1-(5-Phospho-D-ribosyl)-5-amino-4-imidazolecarboxylate <=> Aminoimidazole ribotide + CO2 (R04209, EC 4.1.1.21). Catalysed by phosphoribosylaminoimidazole carboxylase / phosphoribosylaminoimidazole-succinocarboxamide synthase: paics (100566555).
8. 1-(5-Phospho-D-ribosyl)-5-amino-4-imidazolecarboxylate <=> 1-(5'-Phosphoribosyl)-5-amino-4-(N-succinocarboxamide)-imidazole. ATP + 1-(5-Phospho-D-ribosyl)-5-amino-4-imidazolecarboxylate + L-Aspartate <=> ADP + Orthophosphate + 1-(5'-Phosphoribosyl)-5-amino-4-(N-succinocarboxamide)-imidazole (R04591, EC 6.3.2.6). Catalysed by phosphoribosylaminoimidazole carboxylase / phosphoribosylaminoimidazole-succinocarboxamide synthase: paics.
9. 1-(5'-Phosphoribosyl)-5-amino-4-(N-succinocarboxamide)-imidazole <=> 1-(5'-Phosphoribosyl)-5-amino-4-imidazolecarboxamide. 1-(5'-Phosphoribosyl)-5-amino-4-(N-succinocarboxamide)-imidazole <=> Fumarate + 1-(5'-Phosphoribosyl)-5-amino-4-imidazolecarboxamide (R04559, EC 4.3.2.2). Catalysed by adenylosuccinate lyase: adsl (100555996).
10. 1-(5'-Phosphoribosyl)-5-amino-4-imidazolecarboxamide => 1-(5'-Phosphoribosyl)-5-formamido-4-imidazolecarboxamide. 10-Formyltetrahydrofolate + 1-(5'-Phosphoribosyl)-5-amino-4-imidazolecarboxamide <=> Tetrahydrofolate + 1-(5'-Phosphoribosyl)-5-formamido-4-imidazolecarboxamide (R04560, EC 2.1.2.3). Catalysed by phosphoribosylaminoimidazolecarboxamide formyltransferase / IMP cyclohydrolase: atic (100559178).
11. 1-(5'-Phosphoribosyl)-5-formamido-4-imidazolecarboxamide <=> IMP. IMP + H2O <=> 1-(5'-Phosphoribosyl)-5-formamido-4-imidazolecarboxamide (R01127, EC 3.5.4.10). Catalysed by phosphoribosylaminoimidazolecarboxamide formyltransferase / IMP cyclohydrolase: atic.

Adenine ribonucleotide degradation, AMP => Urate (module M00958, complete in this genome):
1. AMP => IMP. AMP + H2O <=> IMP + Ammonia (R00181, EC 3.5.4.6). Catalysed by AMP deaminase: ampd3 (100559571), ampd1 (100552392), ampd2 (100563338).
2. IMP => Inosine. IMP + H2O <=> Inosine + Orthophosphate (R01126, EC 3.1.3.5). Catalysed by 5'-nucleotidase: nt5c1a (100556342), nt5c1b (100557663), nt5c (100558071), nt5c2 (100559322), nt5m (100568141), 100562128; 5'-nucleotidase: nt5e (100560818).
3. From the substrate of step 1: AMP => Adenosine. AMP + H2O <=> Adenosine + Orthophosphate (R00183, EC 3.1.3.5). Catalysed by 5'-nucleotidase: nt5c1a, nt5c1b, nt5c, nt5c2, nt5m, 100562128; 5'-nucleotidase: nt5e.
4. Adenosine => Inosine. Adenosine + H2O <=> Inosine + Ammonia (R01560, EC 3.5.4.4). Catalysed by adenosine deaminase: ada (100561959); purine-nucleoside/S-methyl-5'-thioadenosine phosphorylase / adenosine deaminase: lacc1 (100562047); adenosine deaminase CECR1: ada2 (100553844).
5. Inosine <=> Hypoxanthine. Inosine + Orthophosphate <=> Hypoxanthine + alpha-D-Ribose 1-phosphate (R01863, EC 2.4.2.1). Catalysed by purine-nucleoside phosphorylase: pnp (100567275), 100563682; purine-nucleoside/S-methyl-5'-thioadenosine phosphorylase / adenosine deaminase: lacc1.
6. Hypoxanthine => Xanthine. Hypoxanthine + NAD+ + H2O <=> Xanthine + NADH + H+ (R01768, EC 1.17.1.4). Catalysed by xanthine dehydrogenase/oxidase: xdh (100566790). Alternatively: Hypoxanthine + Oxygen + H2O <=> Xanthine + Hydrogen peroxide (R01769, EC 1.17.3.2). Catalysed by xanthine dehydrogenase/oxidase: xdh.
7. Xanthine => Urate. Xanthine + NAD+ + H2O <=> Urate + NADH + H+ (R02103, EC 1.17.1.4). Catalysed by xanthine dehydrogenase/oxidase: xdh. Alternatively: Xanthine + H2O + Oxygen <=> Urate + Hydrogen peroxide (R02107, EC 1.17.3.2). Catalysed by xanthine dehydrogenase/oxidase: xdh.

Adenine ribonucleotide biosynthesis, IMP => ADP,ATP (module M00049, complete in this genome):
1. IMP => N6-(1,2-Dicarboxyethyl)-AMP. GTP + IMP + L-Aspartate <=> GDP + Orthophosphate + N6-(1,2-Dicarboxyethyl)-AMP (R01135, EC 6.3.4.4). Catalysed by adenylosuccinate synthase: adss2 (100554309), adss1 (100556092).
2. N6-(1,2-Dicarboxyethyl)-AMP => AMP. N6-(1,2-Dicarboxyethyl)-AMP <=> Fumarate + AMP (R01083, EC 4.3.2.2). Catalysed by adenylosuccinate lyase: adsl.
3. AMP <=> ADP. ATP + AMP <=> 2 ADP (R00127, EC 2.7.4.3). Catalysed by adenylate kinase: ak5 (100567665), ak2 (100560801), ak7 (100562329), ak1 (100561285), ak8 (100559423), 100555519, ak4 (100568108); adenylate kinase: ak6 (100558653); adenylate/nucleoside-diphosphate kinase: ak9 (100563321). Alternatively: Nucleoside triphosphate + AMP <=> NDP + ADP (R00333, EC 2.7.4.10). Catalysed by nucleoside-triphosphate--adenylate kinase: ak3 (100567310).
4. ADP <=> ATP. ATP + NDP <=> ADP + Nucleoside triphosphate (R00331, EC 2.7.4.6). Catalysed by nucleoside-diphosphate kinase: nme6 (100559364), nme4 (100561722), nme3 (100567225), 100562413, nme1 (100562210), nme7 (100565822); adenylate/nucleoside-diphosphate kinase: ak9.

Guanine ribonucleotide biosynthesis, IMP => GDP,GTP (module M00050, complete in this genome):
1. IMP => Xanthosine 5'-phosphate. IMP + NAD+ + H2O <=> Xanthosine 5'-phosphate + NADH + H+ (R01130, EC 1.1.1.205). Catalysed by IMP dehydrogenase: impdh1 (100552361), 100565151, impdh2 (100561879).
2. Xanthosine 5'-phosphate => GMP. ATP + Xanthosine 5'-phosphate + Ammonia <=> AMP + Diphosphate + GMP (R01230, EC 6.3.5.2). Catalysed by GMP synthase (glutamine-hydrolysing): gmps (100567511). Alternatively: ATP + Xanthosine 5'-phosphate + L-Glutamine + H2O <=> AMP + Diphosphate + GMP + L-Glutamate (R01231, EC 6.3.5.2). Catalysed by GMP synthase (glutamine-hydrolysing): gmps.
3. GMP <=> GDP. ATP + GMP <=> ADP + GDP (R00332, EC 2.7.4.8). Catalysed by guanylate kinase: guk1 (100552465).
4. GDP <=> GTP. ATP + GDP <=> ADP + GTP (R00330, EC 2.7.4.6). Catalysed by nucleoside-diphosphate kinase: nme6, nme4, nme3, 100562413, nme1, nme7; adenylate/nucleoside-diphosphate kinase: ak9.

Guanine ribonucleotide degradation, GMP => Urate (module M00959, complete in this genome):
1. GMP => Guanosine. GMP + H2O <=> Guanosine + Orthophosphate (R01227, EC 3.1.3.5). Catalysed by 5'-nucleotidase: nt5c1a, nt5c1b, nt5c, nt5c2, nt5m, 100562128; 5'-nucleotidase: nt5e.
2. Guanosine <=> Guanine. Guanosine + Orthophosphate <=> Guanine + alpha-D-Ribose 1-phosphate (R02147, EC 2.4.2.1). Catalysed by purine-nucleoside phosphorylase: pnp, 100563682; purine-nucleoside/S-methyl-5'-thioadenosine phosphorylase / adenosine deaminase: lacc1.
3. Guanine => Xanthine. Guanine + H2O <=> Xanthine + Ammonia (R01676, EC 3.5.4.3). Catalysed by guanine deaminase: gda (100562603).
4. Xanthine => Urate. Reaction R02103 (xdh), as in step 7 of module M00958. Alternatively: Reaction R02107 (xdh), as in step 7 of module M00958.

Deoxyribonucleotide biosynthesis, ADP/GDP/CDP/UDP => dATP/dGTP/dCTP/dUTP (module M00053, complete in this genome):
1. ADP => dADP. dADP + Thioredoxin disulfide + H2O <=> Thioredoxin + ADP (R02017, EC 1.17.4.1). Catalysed by ribonucleoside-diphosphate reductase subunit M1: rrm1 (100562780); ribonucleoside-diphosphate reductase subunit M2: rrm2b (100566226), rrm2 (100568029).
2. dADP <=> dATP. ATP + dADP <=> ADP + dATP (R01137, EC 2.7.4.6). Catalysed by nucleoside-diphosphate kinase: nme6, nme4, nme3, 100562413, nme1, nme7; adenylate/nucleoside-diphosphate kinase: ak9.
3. New starting compound: GDP => dGDP. dGDP + Thioredoxin disulfide + H2O <=> GDP + Thioredoxin (R02019, EC 1.17.4.1). Catalysed by ribonucleoside-diphosphate reductase subunit M1: rrm1; ribonucleoside-diphosphate reductase subunit M2: rrm2b, rrm2.
4. dGDP <=> dGTP. ATP + dGDP <=> ADP + dGTP (R01857, EC 2.7.4.6). Catalysed by nucleoside-diphosphate kinase: nme6, nme4, nme3, 100562413, nme1, nme7; adenylate/nucleoside-diphosphate kinase: ak9.
5. New starting compound: CDP => dCDP. dCDP + Thioredoxin disulfide + H2O <=> Thioredoxin + CDP (R02024, EC 1.17.4.1). Catalysed by ribonucleoside-diphosphate reductase subunit M1: rrm1; ribonucleoside-diphosphate reductase subunit M2: rrm2b, rrm2.
6. dCDP => dCTP. ATP + dCDP <=> ADP + dCTP (R02326, EC 2.7.4.6). Catalysed by nucleoside-diphosphate kinase: nme6, nme4, nme3, 100562413, nme1, nme7; adenylate/nucleoside-diphosphate kinase: ak9.
7. New starting compound: UDP => dUDP. dUDP + Thioredoxin disulfide + H2O <=> Thioredoxin + UDP (R02018, EC 1.17.4.1). Catalysed by ribonucleoside-diphosphate reductase subunit M1: rrm1; ribonucleoside-diphosphate reductase subunit M2: rrm2b, rrm2.
8. dUDP => dUTP. ATP + dUDP <=> ADP + dUTP (R02331, EC 2.7.4.6). Catalysed by nucleoside-diphosphate kinase: nme6, nme4, nme3, 100562413, nme1, nme7; adenylate/nucleoside-diphosphate kinase: ak9.

Purine degradation, xanthine => urea (module M00546, partly present):
1. Xanthine => Urate. Reaction R02103 (xdh), as in step 7 of module M00958. Alternatively: Reaction R02107 (xdh), as in step 7 of module M00958.
2. Urate => 5-Hydroxyisourate. Urate + Oxygen + H2O <=> 5-Hydroxyisourate + Hydrogen peroxide (R02106, EC 1.7.3.3). Catalysed by urate oxidase: 100552598.
3. 5-Hydroxyisourate => 5-Hydroxy-2-oxo-4-ureido-2,5-dihydro-1H-imidazole-5-carboxylate. 5-Hydroxyisourate + H2O <=> 5-Hydroxy-2-oxo-4-ureido-2,5-dihydro-1H-imidazole-5-carboxylate (R06601, EC 3.5.2.17). Catalysed by 5-hydroxyisourate hydrolase: 100563501.
4. 5-Hydroxy-2-oxo-4-ureido-2,5-dihydro-1H-imidazole-5-carboxylate => (S)-Allantoin. Reaction R06604. No gene is listed for this step.
5. (S)-Allantoin <=> Allantoate. (S)-Allantoin + H2O <=> Allantoate (R02425, EC 3.5.2.5). Catalysed by allantoinase: 100559647.
6. Allantoate <=> Urea. Allantoate + H2O <=> (S)-Ureidoglycolate + Urea (R02422, EC 3.5.3.4). Catalysed by allantoicase: allc (100554640).

Further reactions:
  D-Ribose 5-phosphate => 5-Phospho-alpha-D-ribose 1-diphosphate. ATP + D-Ribose 5-phosphate <=> AMP + 5-Phospho-alpha-D-ribose 1-diphosphate (R01049, EC 2.7.6.1). Catalysed by ribose-phosphate pyrophosphokinase: prps1 (100555631), prps2 (100556181).
  1-(5'-Phosphoribosyl)-5-amino-4-imidazolecarboxamide <=> 5-Amino-4-imidazolecarboxyamide. 1-(5'-Phosphoribosyl)-5-amino-4-imidazolecarboxamide + Diphosphate <=> 5-Amino-4-imidazolecarboxyamide + 5-Phospho-alpha-D-ribose 1-diphosphate (R04378, EC 2.4.2.7). Catalysed by adenine phosphoribosyltransferase: aprt (100556354).
  Hypoxanthine => IMP. IMP + Diphosphate <=> Hypoxanthine + 5-Phospho-alpha-D-ribose 1-diphosphate (R01132, EC 2.4.2.8). Catalysed by hypoxanthine phosphoribosyltransferase: hprt1 (100555105).
  Adenine <=> Deoxyadenosine. Deoxyadenosine + Orthophosphate <=> Adenine + 2-Deoxy-D-ribose 1-phosphate (R02557, EC 2.4.2.1). Catalysed by purine-nucleoside phosphorylase: pnp, 100563682.
  Deoxyadenosine => dAMP. ATP + Deoxyadenosine <=> ADP + dAMP (R02089, EC 2.7.1.76). Catalysed by deoxycitidine/deoxyadenosine/deoxyguanosine kinase: dck (100554557), 100557346.
  dAMP <=> dADP. ATP + dAMP <=> ADP + dADP (R01547, EC 2.7.4.3). Catalysed by adenylate kinase: ak5, ak2, ak7, ak1, ak8, 100555519, ak4; adenylate kinase: ak6; adenylate/nucleoside-diphosphate kinase: ak9.
  dAMP <=> Deoxyadenosine. dAMP + H2O <=> Deoxyadenosine + Orthophosphate (R02088, EC 3.1.3.5, 3.1.3.89). Catalysed by 5'-nucleotidase: nt5c1a, nt5c1b, nt5c, nt5c2, nt5m, 100562128; 5'-deoxynucleotidase: hddc2 (100562200); 5'-nucleotidase: nt5e.
  Deoxyadenosine => Deoxyinosine. Deoxyadenosine + H2O <=> Deoxyinosine + Ammonia (R02556, EC 3.5.4.4). Catalysed by adenosine deaminase: ada; adenosine deaminase CECR1: ada2.
  Deoxyinosine <=> Hypoxanthine. Deoxyinosine + Orthophosphate <=> Hypoxanthine + 2-Deoxy-D-ribose 1-phosphate (R02748, EC 2.4.2.1). Catalysed by purine-nucleoside phosphorylase: pnp, 100563682.
  Adenine => 8-Hydroxyadenine. Adenine + NAD+ + H2O <=> 8-Hydroxyadenine + NADH + H+ (R12987, EC 1.17.1.4). Catalysed by xanthine dehydrogenase/oxidase: xdh.
  8-Hydroxyadenine => 2,8-Dihydroxyadenine. 8-Hydroxyadenine + NAD+ + H2O <=> 2,8-Dihydroxyadenine + NADH + H+ (R12988, EC 1.17.1.4). Catalysed by xanthine dehydrogenase/oxidase: xdh.
  8-Hydroxyadenine => 2,8-Dihydroxyadenine. 8-Hydroxyadenine + H2O + Oxygen <=> 2,8-Dihydroxyadenine + Hydrogen peroxide (R12990, EC 1.17.3.2). Catalysed by xanthine dehydrogenase/oxidase: xdh.
  Adenine => 8-Hydroxyadenine. Adenine + H2O + Oxygen <=> 8-Hydroxyadenine + Hydrogen peroxide (R12989, EC 1.17.3.2). Catalysed by xanthine dehydrogenase/oxidase: xdh.
  AMP <=> Adenine. AMP + Diphosphate <=> Adenine + 5-Phospho-alpha-D-ribose 1-diphosphate (R00190, EC 2.4.2.7). Catalysed by adenine phosphoribosyltransferase: aprt.
  Adenosine <=> AMP. ATP + Adenosine <=> ADP + AMP (R00185, EC 2.7.1.20). Catalysed by adenosine kinase: adk (100552795).
  Adenosine <=> Adenine. Adenosine + Orthophosphate <=> Adenine + alpha-D-Ribose 1-phosphate (R01561, EC 2.4.2.1). Catalysed by purine-nucleoside phosphorylase: pnp, 100563682; purine-nucleoside/S-methyl-5'-thioadenosine phosphorylase / adenosine deaminase: lacc1.
  Xanthine => Xanthosine 5'-phosphate. Xanthosine 5'-phosphate + Diphosphate <=> Xanthine + 5-Phospho-alpha-D-ribose 1-diphosphate (R02142, EC 2.4.2.8). Catalysed by hypoxanthine phosphoribosyltransferase: hprt1.
  Xanthosine 5'-phosphate => Xanthosine. Xanthosine 5'-phosphate + H2O <=> Xanthosine + Orthophosphate (R02719, EC 3.1.3.5). Catalysed by 5'-nucleotidase: nt5c1a, nt5c1b, nt5c, nt5c2, nt5m, 100562128; 5'-nucleotidase: nt5e.
  Xanthosine <=> Xanthine. Xanthosine + Orthophosphate <=> Xanthine + alpha-D-Ribose 1-phosphate (R02297, EC 2.4.2.1). Catalysed by purine-nucleoside phosphorylase: pnp, 100563682.
  ADP => AMP. ADP + H2O <=> AMP + Orthophosphate (R00122, EC 3.6.1.5). Catalysed by apyrase: entpd8 (103281931), entpd3 (100561052), entpd1 (100553564).
  P1,P4-Bis(5'-adenosyl)tetraphosphate => ATP. P1,P4-Bis(5'-adenosyl)tetraphosphate + H2O <=> ATP + AMP (R00184, EC 3.6.1.17). Catalysed by bis(5'-nucleosidyl)-tetraphosphatase: nudt2 (100565132).
  ATP => ADP. ATP + H2O <=> ADP + Orthophosphate (R00086, EC 3.6.1.15, 3.6.1.5, 3.6.1.-). Catalysed by adenosinetriphosphatase: entpd2 (100561926); apyrase: entpd8, entpd3, entpd1; nucleoside-triphosphatase: ntpcr (100565747).
  ATP => AMP. ATP + H2O <=> AMP + Diphosphate (R00087, EC 3.6.1.9). Catalysed by ectonucleotide pyrophosphatase/phosphodiesterase family member 1/3: enpp3 (100562470), enpp1 (100562666).
  ATP => 3',5'-Cyclic AMP. ATP <=> 3',5'-Cyclic AMP + Diphosphate (R00089, EC 4.6.1.1). Catalysed by adenylate cyclase 1: adcy1 (100564004); adenylate cyclase 2: adcy2 (100555265); adenylate cyclase 3: adcy3 (100558229); adenylate cyclase 4: adcy4 (100562762); adenylate cyclase 5: adcy5 (100558125); adenylate cyclase 6: adcy6 (100558069); adenylate cyclase 7: adcy7 (100558751); adenylate cyclase 8: adcy8 (100556578); adenylate cyclase 9: adcy9 (100556223); adenylate cyclase 10: adcy10 (100551626).
  3',5'-Cyclic AMP => AMP. 3',5'-Cyclic AMP + H2O <=> AMP (R00191, EC 3.1.4.17, 3.1.4.53). Catalysed by cAMP-specific phosphodiesterase 4: pde4a (100567896), pde4b (100558764), pde4d (100553294), pde4c (103281977); cGMP-inhibited 3',5'-cyclic phosphodiesterase B: pde3b (100556429); dual 3',5'-cyclic-AMP and -GMP phosphodiesterase 11: pde11a (100560285); calcium/calmodulin-dependent 3',5'-cyclic nucleotide phosphodiesterase: pde1a (100559800), pde1b (100555873), 100554993, pde1c (100556591); cGMP-dependent 3',5'-cyclic phosphodiesterase: 103281257, pde2a (103281571); high affinity cAMP-specific 3',5'-cyclic phosphodiesterase 7: pde7a (100564782), pde7b (100565124); high affinity cAMP-specific and IBMX-insensitive 3',5'-cyclic phosphodiesterase 8: pde8b (100565292), pde8a (100557720); cAMP and cAMP-inhibited cGMP 3',5'-cyclic phosphodiesterase 10: pde10a (100561329); cGMP-inhibited 3',5'-cyclic phosphodiesterase A: pde3a (100555208).
  GMP => IMP. IMP + Ammonia + NADP+ <=> GMP + NADPH + H+ (R01134, EC 1.7.1.7). Catalysed by GMP reductase: gmpr2 (100555688), gmpr (100563724).
  Guanine => GMP. GMP + Diphosphate <=> Guanine + 5-Phospho-alpha-D-ribose 1-diphosphate (R01229, EC 2.4.2.8). Catalysed by hypoxanthine phosphoribosyltransferase: hprt1.
  GDP => GMP. GDP + H2O <=> GMP + Orthophosphate (R00328, EC 3.6.1.5, 3.6.1.6). Catalysed by apyrase: entpd8, entpd3, entpd1; ectonucleoside triphosphate diphosphohydrolase 5/6: entpd5 (100555642), entpd6 (100561218); soluble calcium-activated nucleotidase 1: cant1 (100563392); ectonucleoside triphosphate diphosphohydrolase 4: entpd4 (100562980).
  dGTP => dGMP. dGTP + H2O <=> dGMP + Diphosphate (R01855, EC 3.6.1.-). Catalysed by XTP/dITP diphosphohydrolase: itpa (100556854).
  dGMP <=> Deoxyguanosine. dGMP + H2O <=> Deoxyguanosine + Orthophosphate (R01968, EC 3.1.3.5, 3.1.3.89). Catalysed by 5'-nucleotidase: nt5c1a, nt5c1b, nt5c, nt5c2, nt5m, 100562128; 5'-deoxynucleotidase: hddc2; 5'-nucleotidase: nt5e.
  Deoxyguanosine <=> dGMP. ATP + Deoxyguanosine <=> ADP + dGMP (R01967, EC 2.7.1.113). Catalysed by deoxycitidine/deoxyadenosine/deoxyguanosine kinase: dck, 100557346; deoxyguanosine kinase: dguok (100555629).
  dGMP <=> dGDP. ATP + dGMP <=> ADP + dGDP (R02090, EC 2.7.4.8). Catalysed by guanylate kinase: guk1.
  N6-Succino-2-amino-2'-deoxyadenylate => dZMP. N6-Succino-2-amino-2'-deoxyadenylate <=> dZMP + Fumarate (R12851, EC 4.3.2.2). Catalysed by adenylosuccinate lyase: adsl.
  dZMP => dZDP. dZMP + ATP <=> dZDP + ADP (R12852, EC 2.7.4.8). Catalysed by guanylate kinase: guk1.
  dZDP => dZTP. dZDP + ATP <=> dZTP + ADP (R12853, EC 2.7.4.6). Catalysed by nucleoside-diphosphate kinase: nme6, nme4, nme3, 100562413, nme1, nme7.
  Deoxyguanosine <=> Guanine. Deoxyguanosine + Orthophosphate <=> Guanine + 2-Deoxy-D-ribose 1-phosphate (R01969, EC 2.4.2.1). Catalysed by purine-nucleoside phosphorylase: pnp, 100563682.
  GTP => GDP. GTP + H2O <=> GDP + Orthophosphate (R00335, EC 3.6.1.5). Catalysed by apyrase: entpd8, entpd3, entpd1.
  GTP => GMP. GTP + H2O <=> GMP + Diphosphate (R00426, EC 3.6.1.9). Catalysed by ectonucleotide pyrophosphatase/phosphodiesterase family member 1/3: enpp3, enpp1.
  Guanosine 3'-diphosphate 5'-triphosphate <=> Guanosine 3',5'-bis(diphosphate). Guanosine 3'-diphosphate 5'-triphosphate + H2O <=> Guanosine 3',5'-bis(diphosphate) + Orthophosphate (R03409, EC 3.6.1.11). Catalysed by exopolyphosphatase: prune1 (100560554).
  Guanosine 3',5'-bis(diphosphate) <=> GDP. Guanosine 3',5'-bis(diphosphate) + H2O <=> GDP + Diphosphate (R00336, EC 3.1.7.2). Catalysed by guanosine-3',5'-bis(diphosphate) 3'-pyrophosphohydrolase: ngrn (100559766).
  GTP => 3',5'-Cyclic GMP. GTP <=> 3',5'-Cyclic GMP + Diphosphate (R00434, EC 4.6.1.1, 4.6.1.2). Catalysed by adenylate cyclase 1: adcy1; adenylate cyclase 2: adcy2; adenylate cyclase 3: adcy3; adenylate cyclase 4: adcy4; adenylate cyclase 5: adcy5; adenylate cyclase 6: adcy6; adenylate cyclase 7: adcy7; adenylate cyclase 8: adcy8; adenylate cyclase 9: adcy9; adenylate cyclase 10: adcy10; guanylate cyclase soluble subunit alpha: gucy1a1 (100563220), gucy1a2 (100554615); guanylate cyclase soluble subunit beta: gucy1b1 (100563021), 100565491; heat-stable enterotoxin receptor: gucy2c (100563369); guanylate cyclase 2D/E: gucy2d (100558820); guanylate cyclase 2F: 100556473; atrial natriuretic peptide receptor 2: npr2 (100568215), 100566773; guanylate cyclase 2G: 100564400.
  3',5'-Cyclic GMP => GMP. 3',5'-Cyclic GMP + H2O <=> GMP (R01234, EC 3.1.4.17, 3.1.4.35). Catalysed by cGMP-inhibited 3',5'-cyclic phosphodiesterase B: pde3b; dual 3',5'-cyclic-AMP and -GMP phosphodiesterase 11: pde11a; calcium/calmodulin-dependent 3',5'-cyclic nucleotide phosphodiesterase: pde1a, pde1b, 100554993, pde1c; rod cGMP-specific 3',5'-cyclic phosphodiesterase subunit beta: pde6b (100560718); cone cGMP-specific 3',5'-cyclic phosphodiesterase subunit alpha': pde6c (100566240); retinal rod rhodopsin-sensitive cGMP 3',5'-cyclic phosphodiesterase subunit delta: pde6d (100564605); retinal rod rhodopsin-sensitive cGMP 3',5'-cyclic phosphodiesterase subunit gamma: pde6g (100563391); retinal cone rhodopsin-sensitive cGMP 3',5'-cyclic phosphodiesterase subunit gamma: pde6h (100553314); high affinity cGMP-specific 3',5'-cyclic phosphodiesterase 9: pde9a (100567129); cGMP-specific 3',5'-cyclic phosphodiesterase: pde5a (100560459); cGMP-dependent 3',5'-cyclic phosphodiesterase: 103281257, pde2a; cAMP and cAMP-inhibited cGMP 3',5'-cyclic phosphodiesterase 10: pde10a; cGMP-inhibited 3',5'-cyclic phosphodiesterase A: pde3a.
  GTP => P1,P4-Bis(5'-guanosyl) tetraphosphate. P1,P4-Bis(5'-guanosyl) tetraphosphate + H2O <=> GTP + GMP (R01232, EC 3.6.1.17). Catalysed by bis(5'-nucleosidyl)-tetraphosphatase: nudt2.
  P1,P3-Bis(5'-adenosyl) triphosphate => ADP. P1,P3-Bis(5'-adenosyl) triphosphate + H2O <=> ADP + AMP (R00187, EC 3.6.1.29). Catalysed by bis(5'-adenosyl)-triphosphatase: fhit (100559518); ectonucleotide pyrophosphatase/phosphodiesterase family member 4: enpp4 (100555583).
  ITP => IDP. ITP + H2O <=> IDP + Orthophosphate (R00719, EC 3.6.1.5). Catalysed by apyrase: entpd8, entpd3, entpd1.
  IDP <=> ITP. ATP + IDP <=> ADP + ITP (R00722, EC 2.7.4.6). Catalysed by nucleoside-diphosphate kinase: nme6, nme4, nme3, 100562413, nme1, nme7; adenylate/nucleoside-diphosphate kinase: ak9.
  ITP => IMP. ITP + H2O <=> IMP + Diphosphate (R00720, EC 3.6.1.66). Catalysed by XTP/dITP diphosphohydrolase: itpa.
  IDP => IMP. IDP + H2O <=> IMP + Orthophosphate (R00961, EC 3.6.1.5, 3.6.1.6, 3.6.1.64). Catalysed by apyrase: entpd8, entpd3, entpd1; ectonucleoside triphosphate diphosphohydrolase 5/6: entpd5, entpd6; soluble calcium-activated nucleotidase 1: cant1; ectonucleoside triphosphate diphosphohydrolase 4: entpd4; U8 snoRNA-decapping enzyme: nudt16 (100563390).
  ADP-ribose => D-Ribose 5-phosphate. ADP-ribose + H2O <=> AMP + D-Ribose 5-phosphate (R01054, EC 3.6.1.13, 3.6.1.53). Catalysed by manganese-dependent ADP-ribose/CDP-alcohol diphosphatase: adprm (100557018); ADP-ribose diphosphatase / 8-oxo-dGDP phosphatase / ADP-D-ribose pyrophosphorylase: nudt5 (100567214); ADP-ribose diphosphatase: nudt9 (100567262).
  alpha-D-Ribose 1-phosphate <=> D-Ribose 5-phosphate (R01057, EC 5.4.2.2, 5.4.2.7). Catalysed by phosphoglucomutase: pgm1 (100562877); phosphoglucomutase / phosphopentomutase: pgm2 (100556533).
  P1,P4-Bis(5'-xanthosyl) tetraphosphate => XTP. P1,P4-Bis(5'-xanthosyl) tetraphosphate + H2O <=> XTP + Xanthosine 5'-phosphate (R02805, EC 3.6.1.17). Catalysed by bis(5'-nucleosidyl)-tetraphosphatase: nudt2.
  XTP => Xanthosine 5'-phosphate. XTP + H2O <=> Xanthosine 5'-phosphate + Diphosphate (R02720, EC 3.6.1.66). Catalysed by XTP/dITP diphosphohydrolase: itpa.
  dIDP <=> dITP. ATP + dIDP <=> ADP + dITP (R03530, EC 2.7.4.6). Catalysed by nucleoside-diphosphate kinase: nme6, nme4, nme3, 100562413, nme1, nme7; adenylate/nucleoside-diphosphate kinase: ak9.
  dITP => 2'-Deoxyinosine 5'-phosphate. dITP + H2O <=> 2'-Deoxyinosine 5'-phosphate + Diphosphate (R03531, EC 3.6.1.66). Catalysed by XTP/dITP diphosphohydrolase: itpa.
  dIDP => 2'-Deoxyinosine 5'-phosphate. dIDP + H2O <=> 2'-Deoxyinosine 5'-phosphate + Orthophosphate (R10235, EC 3.6.1.64). Catalysed by U8 snoRNA-decapping enzyme: nudt16.
  Sulfate => Adenylyl sulfate. ATP + Sulfate <=> Diphosphate + Adenylyl sulfate (R00529, EC 2.7.7.4). Catalysed by 3'-phosphoadenosine 5'-phosphosulfate synthase: papss2 (100555422), papss1 (100557387).
  Adenylyl sulfate => 3'-Phosphoadenylyl sulfate. ATP + Adenylyl sulfate <=> ADP + 3'-Phosphoadenylyl sulfate (R00509, EC 2.7.1.25). Catalysed by 3'-phosphoadenosine 5'-phosphosulfate synthase: papss2, papss1.

Compounds on the reference map, across all species:
ATP; ADP; CO2; Ammonia; AMP; GDP; Glycine; DNA; GTP; RNA; Glyoxylate; 3'-Phosphoadenylyl sulfate; Adenosine 3',5'-bisphosphate; Sulfate; L-Glutamine; ITP; Urea; IDP; D-Ribose 5-phosphate; 5-Phospho-alpha-D-ribose 1-diphosphate; IMP; dATP; GMP; Adenine; Carbamoyl phosphate; dADP; Oxalate; Adenosine; Adenylyl sulfate; Guanine; Hypoxanthine; dGTP; HCO3-; Inosine; ADP-ribose; Deoxyguanosine; dAMP; dGDP; dGMP; Urate; Xanthine; Guanosine; Allantoate; Deoxyadenosine; 3',5'-Cyclic AMP; (S)-Ureidoglycolate; alpha-D-Ribose 1-phosphate; Xanthosine 5'-phosphate; XTP; Oxalureate; 3',5'-Cyclic GMP; Guanosine 3',5'-bis(diphosphate); P1,P4-Bis(5'-adenosyl)tetraphosphate; P1,P4-Bis(5'-guanosyl) tetraphosphate; dIDP; dITP; 3'-AMP; Oxamate; Xanthosine; (S)-Ureidoglycine; (R)(-)-Allantoin; (S)-Allantoin; 2',3'-Cyclic AMP; N-Formiminoglycine; 5-Phosphoribosylamine; Aminoimidazole ribotide; Adenosine tetraphosphate; Inosine 5'-tetraphosphate; N6-(1,2-Dicarboxyethyl)-AMP; 5'-Phosphoribosylglycinamide; 5-Amino-4-imidazolecarboxyamide; 5'-Phosphoribosyl-N-formylglycinamide; P1,P4-Bis(5'-xanthosyl) tetraphosphate; Guanosine 3'-diphosphate 5'-triphosphate; 2-(Formamido)-N1-(5'-phosphoribosyl)acetamidine; 1-(5'-Phosphoribosyl)-5-amino-4-imidazolecarboxamide; 1-(5'-Phosphoribosyl)-5-formamido-4-imidazolecarboxamide; 1-(5-Phospho-D-ribosyl)-5-amino-4-imidazolecarboxylate; 1-(5'-Phosphoribosyl)-5-amino-4-(N-succinocarboxamide)-imidazole; 5-Aminoimidazole; Deoxyinosine; Urate-3-ribonucleoside; 5-Ureido-4-imidazole carboxylate; 5-Amino-4-imidazole carboxylate; Acetyl adenylate; Guanosine 3'-phosphate; 2',3'-Cyclic GMP; Imidazolone; 2'-Deoxyinosine 5'-phosphate; P1,P3-Bis(5'-adenosyl) triphosphate; 5'-Benzoylphosphoadenosine; 5'-Butyrylphosphoinosine; 5-Hydroxyisourate; 5-Hydroxy-2-oxo-4-ureido-2,5-dihydro-1H-imidazole-5-carboxylate; 5-Carboxyamino-1-(5-phospho-D-ribosyl)imidazole; N6-Succino-2-amino-2'-deoxyadenylate; dZMP; dZDP; dZTP; 8-Hydroxyadenine; 2,8-Dihydroxyadenine

Modules complete in this genome:
  De novo purine biosynthesis, PRPP + glutamine => IMP (M00048)
  Adenine ribonucleotide biosynthesis, IMP => ADP,ATP (M00049)
  Guanine ribonucleotide biosynthesis, IMP => GDP,GTP (M00050)
  Deoxyribonucleotide biosynthesis, ADP/GDP/CDP/UDP => dATP/dGTP/dCTP/dUTP (M00053)
  PRPP biosynthesis, ribose-5P => PRPP (M00005)
  Guanine ribonucleotide degradation, GMP => Urate (M00959)
  Adenine ribonucleotide degradation, AMP => Urate (M00958)

Related pathways:
  Pentose phosphate pathway; Arginine biosynthesis; Alanine, aspartate and glutamate metabolism; Glycine, serine and threonine metabolism; Histidine metabolism; Glyoxylate and dicarboxylate metabolism; Thiamine metabolism; Riboflavin metabolism; Folate biosynthesis
